Organism: Brassica rapa
Source: MapMan bin assignment (PLAZA 5.0)

Genes assigned to this bin (3):
- BraSC37t46156Z
- BraA01t02506Z
- BraA02t06340Z

MapMan bin: Nutrient uptake > nitrogen assimilation > nitrate uptake system > regulatory factor (NRT3)
Identifier: 25.1.2.6
Parent bin: Nutrient uptake > nitrogen assimilation > nitrate uptake system
